Pathway: Propanoate metabolism - Pseudomonas parafulva
KEGG pathway ppv00640
Organism: Pseudomonas parafulva (Prokaryotes > Bacteria > other Gammaproteobacteria > Pseudomonas)
The steps and any description are KEGG's general ones. This genome's genes are matched to them by orthology.
Class: Metabolism > Carbohydrate metabolism

Methylcitrate cycle (module M00982, complete in this genome):
1. Oxaloacetate + Propanoyl-CoA <=> 2-Methylcitrate. 2-Methylcitrate + CoA <=> Propanoyl-CoA + Oxaloacetate + H2O (R00931, EC 2.3.3.5). Catalysed by 2-methylcitrate synthase: NJ69_04900.
2. 2-Methylcitrate => 2-Methyl-trans-aconitate. 2-Methylcitrate <=> 2-Methyl-trans-aconitate + H2O (R11263, EC 4.2.1.117). Catalysed by 2-methylcitrate dehydratase (2-methyl-trans-aconitate forming): NJ69_04905.
3. 2-Methyl-trans-aconitate <=> (Z)-But-2-ene-1,2,3-tricarboxylate (R11264, EC 5.3.3.-). Catalysed by 2-methylaconitate isomerase: NJ69_04910.
4. (Z)-But-2-ene-1,2,3-tricarboxylate <=> (2S,3R)-3-Hydroxybutane-1,2,3-tricarboxylate. (2S,3R)-3-Hydroxybutane-1,2,3-tricarboxylate <=> (Z)-But-2-ene-1,2,3-tricarboxylate + H2O (R04425, EC 4.2.1.99). Catalysed by aconitate hydratase 2 / 2-methylisocitrate dehydratase: NJ69_04915.
5. (2S,3R)-3-Hydroxybutane-1,2,3-tricarboxylate <=> Succinate. (2S,3R)-3-Hydroxybutane-1,2,3-tricarboxylate <=> Pyruvate + Succinate (R00409, EC 4.1.3.30). Catalysed by methylisocitrate lyase: prpB (NJ69_04895).
6. Succinate => Fumarate. Quinone + Succinate <=> Hydroquinone + Fumarate (R02164, EC 1.3.5.1). Catalysed by succinate dehydrogenase flavoprotein subunit: sdhA (NJ69_10140); succinate dehydrogenase iron-sulfur subunit: sdhB (NJ69_10135); succinate dehydrogenase cytochrome b subunit: NJ69_10150; succinate dehydrogenase membrane anchor subunit: NJ69_10145.
7. Fumarate => (S)-Malate. (S)-Malate <=> Fumarate + H2O (R01082, EC 4.2.1.2). Catalysed by fumarate hydratase, class I: NJ69_13215; fumarate hydratase, class II: aspA (NJ69_01330), NJ69_11845, fumC (NJ69_15180).
8. (S)-Malate => Oxaloacetate. (S)-Malate + Quinone <=> Oxaloacetate + Hydroquinone (R00361, EC 1.1.5.4). Catalysed by malate dehydrogenase (quinone): NJ69_02840, NJ69_07560, NJ69_14455.

Further reactions:
  Propanoyl-CoA <=> Propenoyl-CoA. Electron-transferring flavoprotein + Propanoyl-CoA <=> Reduced electron-transferring flavoprotein + Propenoyl-CoA (R04432, EC 1.3.8.1). Catalysed by butyryl-CoA dehydrogenase: NJ69_09770.
  Propanoyl-CoA <=> Propenoyl-CoA. Propanoyl-CoA + Oxygen <=> Propenoyl-CoA + Hydrogen peroxide (R12356, EC 1.3.3.6). Catalysed by acyl-CoA oxidase: NJ69_03330.
  Propenoyl-CoA <=> 3-Hydroxypropionyl-CoA. 3-Hydroxypropionyl-CoA <=> Propenoyl-CoA + H2O (R03045, EC 4.2.1.17). Catalysed by enoyl-CoA hydratase: NJ69_09765; 3-hydroxyacyl-CoA dehydrogenase / enoyl-CoA hydratase / 3-hydroxybutyryl-CoA epimerase / enoyl-CoA isomerase: fadB (NJ69_10520).
  3-Oxopropanoate => Acetyl-CoA. 3-Oxopropanoate + CoA + NAD+ <=> Acetyl-CoA + CO2 + NADH + H+ (R00705, EC 1.2.1.18, 1.2.1.27). Catalysed by malonate-semialdehyde dehydrogenase (acetylating) / methylmalonate-semialdehyde dehydrogenase: NJ69_00065, NJ69_22110.
  3-Oxopropanoate => Acetyl-CoA. 3-Oxopropanoate + CoA + NADP+ <=> Acetyl-CoA + CO2 + NADPH + H+ (R00706, EC 1.2.1.18). Catalysed by malonate-semialdehyde dehydrogenase (acetylating) / methylmalonate-semialdehyde dehydrogenase: NJ69_00065, NJ69_22110.
  Propanoyl-CoA <=> Propionyladenylate. Propionyladenylate + CoA <=> AMP + Propanoyl-CoA (R00926, EC 6.2.1.1, 6.2.1.17). Catalysed by acetyl-CoA synthetase: NJ69_11295, NJ69_09785; propionyl-CoA synthetase: prpE (NJ69_09250).
  Propionyladenylate <=> Propanoate. ATP + Propanoate <=> Diphosphate + Propionyladenylate (R01354, EC 6.2.1.1, 6.2.1.17). Catalysed by acetyl-CoA synthetase: NJ69_11295, NJ69_09785; propionyl-CoA synthetase: prpE.
  Propanoyl phosphate <=> Propanoyl-CoA. Propanoyl-CoA + Orthophosphate <=> Propanoyl phosphate + CoA (R00921, EC 2.3.1.8). Catalysed by phosphate acetyltransferase: NJ69_00640.
  Thiamin diphosphate + 2-Oxobutanoate => 2-(alpha-Hydroxypropyl)thiamine diphosphate. 2-Oxobutanoate + Thiamin diphosphate <=> 2-(alpha-Hydroxypropyl)thiamine diphosphate + CO2 (R10996, EC 1.2.4.4). Catalysed by 2-oxoisovalerate dehydrogenase E1 component subunit alpha: NJ69_11160; 2-oxoisovalerate dehydrogenase E1 component subunit beta: NJ69_11165.
  2-(alpha-Hydroxypropyl)thiamine diphosphate + Enzyme N6-(lipoyl)lysine <=> Enzyme N6-(S-propyldihydrolipoyl)lysine + Thiamin diphosphate (R10997, EC 1.2.4.4). Catalysed by 2-oxoisovalerate dehydrogenase E1 component subunit alpha: NJ69_11160; 2-oxoisovalerate dehydrogenase E1 component subunit beta: NJ69_11165.
  Enzyme N6-(S-propyldihydrolipoyl)lysine => Enzyme N6-(dihydrolipoyl)lysine + Propanoyl-CoA. Propanoyl-CoA + Enzyme N6-(dihydrolipoyl)lysine <=> CoA + Enzyme N6-(S-propyldihydrolipoyl)lysine (R10998, EC 2.3.1.168). Catalysed by 2-oxoisovalerate dehydrogenase E2 component (dihydrolipoyl transacylase): NJ69_11170.
  Enzyme N6-(dihydrolipoyl)lysine => Enzyme N6-(lipoyl)lysine. Enzyme N6-(dihydrolipoyl)lysine + NAD+ <=> Enzyme N6-(lipoyl)lysine + NADH + H+ (R07618, EC 1.8.1.4). Catalysed by dihydrolipoyl dehydrogenase: NJ69_11175, NJ69_10120.
  3-Oxopropanoate <=> beta-Alanine. L-Alanine + 3-Oxopropanoate <=> Pyruvate + beta-Alanine (R00907, EC 2.6.1.18). Catalysed by beta-alanine--pyruvate transaminase: NJ69_22105.
  Acetyl-CoA => Malonyl-CoA. ATP + Acetyl-CoA + HCO3- <=> ADP + Orthophosphate + Malonyl-CoA (R00742, EC 6.4.1.2). Catalysed by acetyl-CoA carboxylase, biotin carboxylase subunit: NJ69_21850; acetyl-CoA carboxylase carboxyl transferase subunit alpha: NJ69_12790; acetyl-CoA carboxylase carboxyl transferase subunit beta: NJ69_03925; acetyl-CoA carboxylase biotin carboxyl carrier protein: NJ69_21855.
  (S)-Methylmalonate semialdehyde => Propanoyl-CoA. (S)-Methylmalonate semialdehyde + CoA + NAD+ <=> Propanoyl-CoA + CO2 + NADH + H+ (R00935, EC 1.2.1.27). Catalysed by malonate-semialdehyde dehydrogenase (acetylating) / methylmalonate-semialdehyde dehydrogenase: NJ69_00065, NJ69_22110.
  Succinate <=> Succinyl-CoA. ATP + Succinate + CoA <=> ADP + Orthophosphate + Succinyl-CoA (R00405, EC 6.2.1.5). Catalysed by succinyl-CoA synthetase alpha subunit: NJ69_10110; succinyl-CoA synthetase beta subunit: sucC (NJ69_10115).

Modules complete in this genome:
  Methylcitrate cycle (M00982)
